Peptidoglycan biosynthesis - Halopseudomonas pelagia
KEGG pathway hpeg00550
Organism: Halopseudomonas pelagia (Prokaryotes > Bacteria > other Gammaproteobacteria > Halopseudomonas)
Projected from a reference pathway through KEGG orthologs, so not all of it need apply to this organism.
Class: Metabolism > Glycan biosynthesis and metabolism

[Reactions]
UDP-N-acetyl-alpha-D-glucosamine => UDP-N-acetyl-3-(1-carboxyvinyl)-D-glucosamine. Phosphoenolpyruvate + UDP-N-acetyl-alpha-D-glucosamine <=> UDP-N-acetyl-3-(1-carboxyvinyl)-D-glucosamine + Orthophosphate (R00660, EC 2.5.1.7). Catalysed by UDP-N-acetylglucosamine 1-carboxyvinyltransferase: murA (EAO82_05715).
UDP-N-acetyl-3-(1-carboxyvinyl)-D-glucosamine => UDP-N-acetylmuramate. UDP-N-acetylmuramate + NAD+ <=> UDP-N-acetyl-3-(1-carboxyvinyl)-D-glucosamine + NADH + H+ (R03191, EC 1.3.1.98). Catalysed by UDP-N-acetylmuramate dehydrogenase: EAO82_13990.
UDP-N-acetylmuramate => UDP-N-acetylmuramoyl-L-alanine. ATP + UDP-N-acetylmuramate + L-Alanine <=> ADP + Orthophosphate + UDP-N-acetylmuramoyl-L-alanine (R03193, EC 6.3.2.8). Catalysed by UDP-N-acetylmuramate--alanine ligase: EAO82_18150.
UDP-N-acetylmuramoyl-L-alanine => UDP-N-acetylmuramoyl-L-alanyl-D-glutamate. ATP + UDP-N-acetylmuramoyl-L-alanine + D-Glutamate <=> ADP + Orthophosphate + UDP-N-acetylmuramoyl-L-alanyl-D-glutamate (R02783, EC 6.3.2.9). Catalysed by UDP-N-acetylmuramoylalanine--D-glutamate ligase: EAO82_18165.
UDP-N-acetylmuramoyl-L-alanyl-gamma-D-glutamyl-L-lysine + D-Alanyl-D-alanine => UDPMurNAc(oyl-L-Ala-D-gamma-Glu-L-Lys-D-Ala-D-Ala). ATP + UDP-N-acetylmuramoyl-L-alanyl-gamma-D-glutamyl-L-lysine + D-Alanyl-D-alanine <=> ADP + Orthophosphate + UDPMurNAc(oyl-L-Ala-D-gamma-Glu-L-Lys-D-Ala-D-Ala) (R04573, EC 6.3.2.10). Catalysed by UDP-N-acetylmuramoyl-tripeptide--D-alanyl-D-alanine ligase: murF (EAO82_18175).
UDPMurNAc(oyl-L-Ala-D-gamma-Glu-L-Lys-D-Ala-D-Ala) + di-trans,poly-cis-Undecaprenyl phosphate => MurAc(oyl-L-Ala-D-gamma-Glu-L-Lys-D-Ala-D-Ala)-diphospho-undecaprenol. UDPMurNAc(oyl-L-Ala-D-gamma-Glu-L-Lys-D-Ala-D-Ala) + di-trans,poly-cis-Undecaprenyl phosphate <=> UMP + MurAc(oyl-L-Ala-D-gamma-Glu-L-Lys-D-Ala-D-Ala)-diphospho-undecaprenol (R05629, EC 2.7.8.13). Catalysed by phospho-N-acetylmuramoyl-pentapeptide-transferase: EAO82_18170.
MurAc(oyl-L-Ala-D-gamma-Glu-L-Lys-D-Ala-D-Ala)-diphospho-undecaprenol => Undecaprenyl-diphospho-N-acetylmuramoyl-(N-acetylglucosamine)-L-alanyl-gamma-D-glutamyl-L-lysyl-D-alanyl-D-alanine. MurAc(oyl-L-Ala-D-gamma-Glu-L-Lys-D-Ala-D-Ala)-diphospho-undecaprenol + UDP-N-acetyl-alpha-D-glucosamine <=> Undecaprenyl-diphospho-N-acetylmuramoyl-(N-acetylglucosamine)-L-alanyl-gamma-D-glutamyl-L-lysyl-D-alanyl-D-alanine + UDP (R05662, EC 2.4.1.227). Catalysed by UDP-N-acetylglucosamine--N-acetylmuramyl-(pentapeptide) pyrophosphoryl-undecaprenol N-acetylglucosamine transferase: murG (EAO82_18155).
UDP-N-acetylmuramoyl-L-alanyl-D-glutamate => UDP-N-acetylmuramoyl-L-alanyl-gamma-D-glutamyl-meso-2,6-diaminopimelate. ATP + UDP-N-acetylmuramoyl-L-alanyl-D-glutamate + meso-2,6-Diaminoheptanedioate <=> ADP + Orthophosphate + UDP-N-acetylmuramoyl-L-alanyl-gamma-D-glutamyl-meso-2,6-diaminopimelate (R02788, EC 6.3.2.13). Catalysed by UDP-N-acetylmuramoyl-L-alanyl-D-glutamate--2,6-diaminopimelate ligase: EAO82_18180.
UDP-N-acetylmuramoyl-L-alanyl-gamma-D-glutamyl-meso-2,6-diaminopimelate + D-Alanyl-D-alanine => UDP-N-acetylmuramoyl-L-alanyl-D-glutamyl-6-carboxy-L-lysyl-D-alanyl-D-alanine. ATP + UDP-N-acetylmuramoyl-L-alanyl-gamma-D-glutamyl-meso-2,6-diaminopimelate + D-Alanyl-D-alanine <=> ADP + Orthophosphate + UDP-N-acetylmuramoyl-L-alanyl-D-glutamyl-6-carboxy-L-lysyl-D-alanyl-D-alanine (R04617, EC 6.3.2.10). Catalysed by UDP-N-acetylmuramoyl-tripeptide--D-alanyl-D-alanine ligase: murF.
UDP-N-acetylmuramoyl-L-alanyl-D-glutamyl-6-carboxy-L-lysyl-D-alanyl-D-alanine + di-trans,poly-cis-Undecaprenyl phosphate => Undecaprenyl-diphospho-N-acetylmuramoyl-L-alanyl-D-glutamyl-meso-2,6-diaminopimeloyl-D-alanyl-D-alanine. UDP-N-acetylmuramoyl-L-alanyl-D-glutamyl-6-carboxy-L-lysyl-D-alanyl-D-alanine + di-trans,poly-cis-Undecaprenyl phosphate <=> UMP + Undecaprenyl-diphospho-N-acetylmuramoyl-L-alanyl-D-glutamyl-meso-2,6-diaminopimeloyl-D-alanyl-D-alanine (R05630, EC 2.7.8.13). Catalysed by phospho-N-acetylmuramoyl-pentapeptide-transferase: EAO82_18170.
Undecaprenyl-diphospho-N-acetylmuramoyl-L-alanyl-D-glutamyl-meso-2,6-diaminopimeloyl-D-alanyl-D-alanine => Undecaprenyl-diphospho-N-acetylmuramoyl-(N-acetylglucosamine)-L-alanyl-D-glutamyl-meso-2,6-diaminopimeloyl-D-alanyl-D-alanine. Undecaprenyl-diphospho-N-acetylmuramoyl-L-alanyl-D-glutamyl-meso-2,6-diaminopimeloyl-D-alanyl-D-alanine + UDP-N-acetyl-alpha-D-glucosamine <=> Undecaprenyl-diphospho-N-acetylmuramoyl-(N-acetylglucosamine)-L-alanyl-D-glutamyl-meso-2,6-diaminopimeloyl-D-alanyl-D-alanine + UDP (R05032, EC 2.4.1.227). Catalysed by UDP-N-acetylglucosamine--N-acetylmuramyl-(pentapeptide) pyrophosphoryl-undecaprenol N-acetylglucosamine transferase: murG.
UDP-N-acetyl-3-(1-carboxyvinyl)-D-glucosamine => UDP-N-acetylmuramate. UDP-N-acetylmuramate + NADP+ <=> UDP-N-acetyl-3-(1-carboxyvinyl)-D-glucosamine + NADPH + H+ (R03192, EC 1.3.1.98). Catalysed by UDP-N-acetylmuramate dehydrogenase: EAO82_13990.
D-Alanine <=> D-Alanyl-D-alanine. ATP + 2 D-Alanine <=> ADP + Orthophosphate + D-Alanyl-D-alanine (R01150, EC 6.3.2.4). Catalysed by D-alanine-D-alanine ligase: EAO82_18145.
trans,trans-Farnesyl diphosphate => di-trans,poly-cis-Undecaprenyl diphosphate. trans,trans-Farnesyl diphosphate + 8 Isopentenyl diphosphate <=> di-trans,poly-cis-Undecaprenyl diphosphate + 8 Diphosphate (R06447, EC 2.5.1.31). Catalysed by undecaprenyl diphosphate synthase: EAO82_19830, uppS (EAO82_06530).
di-trans,poly-cis-Undecaprenyl diphosphate => di-trans,poly-cis-Undecaprenyl phosphate. di-trans,poly-cis-Undecaprenyl diphosphate + H2O <=> di-trans,poly-cis-Undecaprenyl phosphate + Orthophosphate (R05627, EC 3.6.1.27). Catalysed by undecaprenyl-diphosphatase: EAO82_02665.

[Other genes on the map]
EAO82_02840: monofunctional biosynthetic peptidoglycan transglycosylase [K03814; EC 2.4.99.28]
EAO82_20175: penicillin-binding protein 1A [K05366; EC 2.4.99.28, 3.4.16.4]
mrcB (EAO82_04930): penicillin-binding protein 1B [K05365; EC 2.4.99.28, 3.4.16.4]
mrdA (EAO82_17225): penicillin-binding protein 2 [K05515; EC 3.4.16.4]
EAO82_18185: penicillin-binding protein 2 [K03587; EC 3.4.16.4]
EAO82_17205: D-alanyl-D-alanine carboxypeptidase [K07258; EC 3.4.16.4]
dacB (EAO82_14805): D-alanyl-D-alanine carboxypeptidase/D-alanyl-D-alanine-endopeptidase [K07259; EC 3.4.16.4, 3.4.21.-]
